D-tagatose 6-phosphate degradation in Anaeromicropila populeti

Class: Carbohydrate metabolism. Proteins placed by automatic annotation (unreviewed entries).

Sub-pathway: D-glyceraldehyde 3-phosphate and glycerone phosphate from D-tagatose 6-phosphate
Step 1 of 2: tagatose-6-phosphate kinase (EC 2.7.1.144). Genes: SAMN05661086_01112 (A0A1I6ISC9)
  D-tagatofuranose 6-phosphate + ATP = D-tagatofuranose 1,6-bisphosphate + ADP + H(+) [RHEA:12420]
